Organism: Moheibacter sediminis. Proteins placed by automatic annotation (unreviewed entries).

Sub-pathway: FMN from riboflavin (ATP route)
Step 1 of 1: riboflavin kinase (EC 2.7.1.26); FAD synthase (EC 2.7.7.2). Genes: SAMN06296427_101354 (A0A1W1YHX2)
  riboflavin + ATP = FMN + ADP + H(+) [RHEA:14357]
  FMN + ATP + H(+) = FAD + diphosphate [RHEA:17237]

Pathway: FMN biosynthesis (cofactor biosynthesis) in Moheibacter sediminis.
